Pentose phosphate pathway - Thermodesulfomicrobium sp. WS
KEGG pathway thew00030
Organism: Thermodesulfomicrobium sp. WS (Prokaryotes > Bacteria > Thermodesulfobacteriota > Thermodesulfomicrobium)
Genes are placed on KEGG's reference pathway by orthology. The organism may not use every step.
Class: Metabolism > Carbohydrate metabolism

The pentose phosphate pathway is a process of glucose turnover that produces NADPH as reducing equivalents and pentoses as essential parts of nucleotides. There are two different phases in the pathway. One is irreversible oxidative phase in which glucose-6P is converted to ribulose-5P by oxidative decarboxylation, and NADPH is generated. The other is reversible non-oxidative phase in which phosphorylated sugars are interconverted to generate xylulose-5P, ribulose-5P, and ribose-5P. Phosphoribosyl pyrophosphate (PRPP) formed from ribose-5P is an activated compound used in the biosynthesis of histidine and purine/pyrimidine nucleotides. This pathway map also shows the Entner-Doudoroff pathway where 6-P-gluconate is dehydrated and then cleaved into pyruvate and glyceraldehyde-3P.

[Pentose phosphate pathway, non-oxidative phase, fructose-6P => ribose-5P (module M00007, complete in this genome)]
1. D-Fructose 6-phosphate + D-Glyceraldehyde 3-phosphate <=> D-Erythrose 4-phosphate + D-Xylulose 5-phosphate (R01067, EC 2.2.1.1). Catalysed by transketolase: tkt (TDMWS_14560).
2. D-Erythrose 4-phosphate + D-Fructose 6-phosphate <=> Sedoheptulose 7-phosphate + D-Glyceraldehyde 3-phosphate. Sedoheptulose 7-phosphate + D-Glyceraldehyde 3-phosphate <=> D-Erythrose 4-phosphate + D-Fructose 6-phosphate (R08575, EC 2.2.1.2). Catalysed by transaldolase: tal (TDMWS_11430).
3. Sedoheptulose 7-phosphate + D-Glyceraldehyde 3-phosphate <=> D-Ribose 5-phosphate + D-Xylulose 5-phosphate (R01641, EC 2.2.1.1). Catalysed by transketolase: tkt.
4. D-Xylulose 5-phosphate <=> D-Ribulose 5-phosphate. D-Ribulose 5-phosphate <=> D-Xylulose 5-phosphate (R01529, EC 5.1.3.1). Catalysed by ribulose-phosphate 3-epimerase: rpe (TDMWS_04910).
5. D-Ribulose 5-phosphate <=> D-Ribose 5-phosphate. D-Ribose 5-phosphate <=> D-Ribulose 5-phosphate (R01056, EC 5.3.1.6). Catalysed by ribose 5-phosphate isomerase B: rpiB (TDMWS_14550).

[Pentose phosphate pathway (Pentose phosphate cycle) (module M00004, partly present)]
1. beta-D-Glucose 6-phosphate => D-Glucono-1,5-lactone 6-phosphate. Reaction R02736 or R10907. No gene is listed for this step.
2. D-Glucono-1,5-lactone 6-phosphate => 6-Phospho-D-gluconate. Reaction R02035. No gene is listed for this step.
3. 6-Phospho-D-gluconate => D-Ribulose 5-phosphate. Reaction R01528 or R10221. No gene is listed for this step.
4. D-Ribulose 5-phosphate <=> D-Xylulose 5-phosphate. Reaction R01529 (rpe), as in step 4 of module M00007.
5. From the product of step 3: D-Ribulose 5-phosphate <=> D-Ribose 5-phosphate. Reaction R01056 (rpiB), as in step 5 of module M00007.
6. D-Ribose 5-phosphate + D-Xylulose 5-phosphate <=> Sedoheptulose 7-phosphate + D-Glyceraldehyde 3-phosphate. Reaction R01641 (tkt), as in step 3 of module M00007.
7. Sedoheptulose 7-phosphate + D-Glyceraldehyde 3-phosphate <=> D-Erythrose 4-phosphate + D-Fructose 6-phosphate. Reaction R08575 (tal), as in step 2 of module M00007.
8. D-Erythrose 4-phosphate + D-Xylulose 5-phosphate <=> D-Fructose 6-phosphate + D-Glyceraldehyde 3-phosphate. Reaction R01067 (tkt), as in step 1 of module M00007.
9. D-Fructose 6-phosphate <=> alpha-D-Glucose 6-phosphate. alpha-D-Glucose 6-phosphate <=> D-Fructose 6-phosphate (R13199, EC 5.3.1.9). Catalysed by glucose-6-phosphate isomerase: pgi (TDMWS_06560).
10. alpha-D-Glucose 6-phosphate <=> beta-D-Glucose 6-phosphate (R02739, EC 5.3.1.9). Catalysed by glucose-6-phosphate isomerase: pgi.

[Formaldehyde assimilation, ribulose monophosphate pathway (module M00345, partly present)]
1. D-Ribulose 5-phosphate + Formaldehyde <=> D-arabino-Hex-3-ulose 6-phosphate. Reaction R05338. No gene is listed for this step.
2. D-arabino-Hex-3-ulose 6-phosphate <=> D-Fructose 6-phosphate. Reaction R05339. No gene is listed for this step.
3. D-Fructose 6-phosphate => D-Fructose 1,6-bisphosphate. ATP + D-Fructose 6-phosphate <=> ADP + D-Fructose 1,6-bisphosphate (R00756, EC 2.7.1.11). Catalysed by 6-phosphofructokinase 1: pfkA (TDMWS_07620).
4. D-Fructose 1,6-bisphosphate <=> D-Glyceraldehyde 3-phosphate. D-Fructose 1,6-bisphosphate <=> Glycerone phosphate + D-Glyceraldehyde 3-phosphate (R01068, EC 4.1.2.13). Catalysed by fructose-bisphosphate aldolase, class II: fba (TDMWS_07080); fructose-bisphosphate aldolase / 2-amino-3,7-dideoxy-D-threo-hept-6-ulosonate synthase: aroA' (TDMWS_00170), TDMWS_03230.

[Further reactions]
- D-Ribose 5-phosphate <=> 5-Phospho-alpha-D-ribose 1-diphosphate. ATP + D-Ribose 5-phosphate <=> AMP + 5-Phospho-alpha-D-ribose 1-diphosphate (R01049, EC 2.7.6.1). Catalysed by ribose-phosphate pyrophosphokinase: prsA (TDMWS_20890).
- D-Glyceraldehyde => D-Glycerate. D-Glyceraldehyde + H2O + Oxidized ferredoxin <=> D-Glycerate + H+ + Reduced ferredoxin (R08571, EC 1.2.7.5). Catalysed by aldehyde:ferredoxin oxidoreductase: TDMWS_21000, aor (TDMWS_21170).
- D-Fructose 1,6-bisphosphate => D-Fructose 6-phosphate. D-Fructose 1,6-bisphosphate + H2O <=> D-Fructose 6-phosphate + Orthophosphate (R00762, EC 3.1.3.11). Catalysed by fructose-1,6-bisphosphatase II: glpX (TDMWS_14570); fructose-1,6-bisphosphatase I: fbp (TDMWS_11160).
- alpha-D-Glucose 6-phosphate <=> beta-D-Fructose 6-phosphate (R02740, EC 5.3.1.9). Catalysed by glucose-6-phosphate isomerase: pgi.
- alpha-D-Ribose 1-phosphate <=> D-Ribose 5-phosphate (R01057, EC 5.4.2.2). Catalysed by phosphoglucomutase: pgm (TDMWS_16040).

[Compounds on the reference map, across all species]
Pyruvate; D-Glucose; D-Fructose 6-phosphate; D-Ribose 5-phosphate; D-Glyceraldehyde 3-phosphate; 5-Phospho-alpha-D-ribose 1-diphosphate; D-Ribose; 3-Phospho-D-glycerate; D-Glucono-1,5-lactone; D-Ribulose 5-phosphate; 2-Dehydro-3-deoxy-D-gluconate; beta-D-Glucose; D-Xylulose 5-phosphate; D-Gluconic acid; D-Glycerate; D-Erythrose 4-phosphate; 6-Phospho-D-gluconate; D-Fructose 1,6-bisphosphate; D-Glyceraldehyde; alpha-D-Ribose 1-phosphate; 2-Phospho-D-glycerate; alpha-D-Glucose 6-phosphate; 2-Deoxy-D-ribose 1-phosphate; 2-Deoxy-D-ribose 5-phosphate; D-Ribose 1,5-bisphosphate; beta-D-Glucose 6-phosphate; D-Ribulose 1,5-bisphosphate; 6-Phospho-2-dehydro-D-gluconate; D-Glucono-1,5-lactone 6-phosphate; Deoxyribose; Sedoheptulose; 2-Amino-2-deoxy-D-gluconate; 2-Dehydro-3-deoxy-6-phospho-D-gluconate; Sedoheptulose 7-phosphate; D-arabino-Hex-3-ulose 6-phosphate; 2-Keto-D-gluconic acid; D-Glucosaminate-6-phosphate

[Modules complete in this genome]
- PRPP biosynthesis, ribose-5P => PRPP (M00005)
- Pentose phosphate pathway, non-oxidative phase, fructose-6P => ribose-5P (M00007)

[Related pathways]
- Glycolysis / Gluconeogenesis; Pentose and glucuronate interconversions; Galactose metabolism; Purine metabolism; Pyrimidine metabolism; Histidine metabolism; Glyoxylate and dicarboxylate metabolism; Vitamin B6 metabolism
